# Bostr.27895s0056 targets

Organism: Boechera stricta
Source: PlantRegMap
Method: promoter motif matches that lie in conserved elements or pass the FunTFBS conservation filter

Targets with a functional binding site (FunTFBS) (118):
Bostr.0124s0040 Bostr.0556s0472 Bostr.0568s0166 Bostr.0568s0224 Bostr.0568s0314 Bostr.0568s0568 Bostr.0597s0066 Bostr.10064s0057 Bostr.10199s0111 Bostr.10273s0234 Bostr.11711s0002 Bostr.12659s0026 Bostr.12659s0086 Bostr.12659s0087 Bostr.12659s0164 Bostr.12659s0402 Bostr.13083s0005 Bostr.13129s0073 Bostr.13129s0176 Bostr.13129s0239 Bostr.13129s0435 Bostr.13671s0396 Bostr.14547s0009 Bostr.1460s0013 Bostr.15697s0013
Bostr.15697s0096 Bostr.15697s0157 Bostr.15697s0454 Bostr.15697s0455 Bostr.15774s0038 Bostr.15774s0346 Bostr.17584s0010 Bostr.19424s0321 Bostr.19424s0682 Bostr.19424s0866 Bostr.19424s0884 Bostr.19424s1073 Bostr.19424s1119 Bostr.20055s0085 Bostr.20129s0060 Bostr.20129s0289 Bostr.20129s0469 Bostr.20903s0104 Bostr.20903s0188 Bostr.2128s0044 Bostr.22252s0203 Bostr.22252s0206 Bostr.23794s0094 Bostr.23794s0269 Bostr.23794s0270
Bostr.23794s0326 Bostr.23794s0403 Bostr.23794s0537 Bostr.25219s0009 Bostr.25219s0206 Bostr.25219s0209 Bostr.25219s0210 Bostr.25219s0303 Bostr.25463s0120 Bostr.25463s0136 Bostr.25463s0319 Bostr.2570s0057 Bostr.25993s0198 Bostr.25993s0199 Bostr.25993s0309 Bostr.25993s0310 Bostr.25993s0432 Bostr.25993s0519 Bostr.2618s0020 Bostr.26527s0458 Bostr.26527s0459 Bostr.26833s0143 Bostr.26833s0144 Bostr.26833s0560 Bostr.26833s0766
Bostr.26833s0767 Bostr.26959s0168 Bostr.26959s0292 Bostr.27991s0217 Bostr.27991s0218 Bostr.2902s0020 Bostr.2902s0033 Bostr.2902s0059 Bostr.29827s0026 Bostr.30275s0085 Bostr.30275s0101 Bostr.30275s0152 Bostr.30275s0236 Bostr.30275s0263 Bostr.3148s0149 Bostr.3148s0234 Bostr.3288s0089 Bostr.3288s0090 Bostr.3288s0154 Bostr.3640s0007 Bostr.3640s0008 Bostr.6192s0013 Bostr.6864s0035 Bostr.6864s0060 Bostr.6864s0174
Bostr.6864s0216 Bostr.7128s0143 Bostr.7128s0151 Bostr.7128s0332 Bostr.7128s0333 Bostr.7128s0438 Bostr.7128s0552 Bostr.7867s0225 Bostr.7867s0226 Bostr.7867s0368 Bostr.7867s0369 Bostr.7867s0669 Bostr.7867s0805 Bostr.7867s0823 Bostr.7867s1526 Bostr.7903s0087 Bostr.7903s0167 Bostr.9638s0051

Targets with a motif in a conserved element (347):
Bostr.0124s0013 Bostr.0124s0014 Bostr.0124s0028 Bostr.0124s0077 Bostr.0556s0047 Bostr.0556s0067 Bostr.0556s0248 Bostr.0556s0401 Bostr.0556s0433 Bostr.0556s0599 Bostr.0556s0715 Bostr.0568s0019 Bostr.0568s0020 Bostr.0568s0069 Bostr.0568s0101 Bostr.0568s0112 Bostr.0568s0136 Bostr.0568s0161 Bostr.0568s0200 Bostr.0568s0201 Bostr.0568s0317 Bostr.0568s0406 Bostr.0568s0407 Bostr.0568s0439 Bostr.0568s0520
Bostr.0568s0559 Bostr.0568s0560 Bostr.0597s0001 Bostr.0597s0030 Bostr.0697s0010 Bostr.0697s0061 Bostr.0697s0110 Bostr.0697s0138 Bostr.10040s0034 Bostr.10040s0116 Bostr.10058s0043 Bostr.10064s0048 Bostr.10199s0026 Bostr.10273s0012 Bostr.10273s0043 Bostr.10273s0044 Bostr.10273s0045 Bostr.10273s0120 Bostr.10273s0133 Bostr.10273s0236 Bostr.10273s0237 Bostr.10273s0252 Bostr.10273s0358 Bostr.10273s0359 Bostr.10273s0435
Bostr.10273s0436 Bostr.10273s0468 Bostr.10273s0487 Bostr.11793s0021 Bostr.11793s0055 Bostr.11793s0057 Bostr.11793s0083 Bostr.11793s0091 Bostr.12645s0004 Bostr.12645s0005 Bostr.12659s0042 Bostr.12659s0092 Bostr.12659s0183 Bostr.12659s0193 Bostr.12659s0207 Bostr.12659s0422 Bostr.13129s0035 Bostr.13129s0052 Bostr.13129s0154 Bostr.13129s0234 Bostr.13129s0268 Bostr.13129s0290 Bostr.13129s0377 Bostr.13129s0480 Bostr.13158s0008
Bostr.13158s0032 Bostr.13158s0068 Bostr.13158s0073 Bostr.13158s0260 Bostr.13158s0324 Bostr.13158s0341 Bostr.13404s0024 Bostr.13671s0017 Bostr.13671s0023 Bostr.13671s0078 Bostr.13671s0122 Bostr.13671s0158 Bostr.13671s0234 Bostr.13671s0262 Bostr.13671s0442 Bostr.13671s0454 Bostr.14547s0011 Bostr.14547s0012 Bostr.14547s0013 Bostr.1460s0129 Bostr.1460s0130 Bostr.1460s0153 Bostr.1460s0155 Bostr.1460s0176 Bostr.15654s0001
Bostr.15654s0003 Bostr.15654s0021 Bostr.15654s0022 Bostr.15654s0041 Bostr.15697s0011 Bostr.15697s0047 Bostr.15697s0048 Bostr.15697s0228 Bostr.15697s0262 Bostr.15774s0071 Bostr.15774s0148 Bostr.15774s0211 Bostr.16335s0043 Bostr.18351s0284 Bostr.18473s0069 Bostr.18473s0070 Bostr.18473s0097 Bostr.18473s0124 Bostr.18473s0267 Bostr.18473s0304 Bostr.19424s0056 Bostr.19424s0091 Bostr.19424s0191 Bostr.19424s0228 Bostr.19424s0288
Bostr.19424s0300 Bostr.19424s0349 Bostr.19424s0450 Bostr.19424s0458 Bostr.19424s0556 Bostr.19424s0579 Bostr.19424s0704 Bostr.19424s0832 Bostr.19424s0912 Bostr.19424s1109 Bostr.19424s1125 Bostr.19427s0061 Bostr.20055s0096 Bostr.20129s0018 Bostr.20129s0059 Bostr.20129s0154 Bostr.20129s0201 Bostr.20129s0367 Bostr.20129s0372 Bostr.20129s0395 Bostr.20129s0401 Bostr.20129s0461 Bostr.20129s0464 Bostr.2021s0029 Bostr.2021s0118
Bostr.20505s0056 Bostr.20505s0098 Bostr.20505s0149 Bostr.20505s0170 Bostr.20505s0187 Bostr.20903s0038 Bostr.20903s0063 Bostr.20903s0173 Bostr.20903s0174 Bostr.20968s0003 Bostr.21132s0015 Bostr.2128s0073 Bostr.2128s0126 Bostr.2128s0154 Bostr.22157s0083 Bostr.22252s0021 Bostr.22252s0030 Bostr.22252s0037 Bostr.22252s0074 Bostr.22252s0106 Bostr.22252s0207 Bostr.22252s0285 Bostr.22252s0316 Bostr.22252s0350 Bostr.22252s0357
Bostr.22252s0366 Bostr.23794s0127 Bostr.23794s0156 Bostr.23794s0180 Bostr.23794s0273 Bostr.23794s0301 Bostr.23794s0397 Bostr.23794s0429 Bostr.23794s0621 Bostr.23794s0644 Bostr.23794s0653 Bostr.23794s0664 Bostr.23794s0665 Bostr.2392s0064 Bostr.24340s0013 Bostr.24513s0005 Bostr.24513s0150 Bostr.25219s0029 Bostr.25219s0116 Bostr.25219s0240 Bostr.25219s0291 Bostr.25219s0341 Bostr.25219s0410 Bostr.25219s0518 Bostr.25463s0108
Bostr.25463s0233 Bostr.25463s0262 Bostr.25463s0321 Bostr.25542s0018 Bostr.25542s0092 Bostr.2570s0167 Bostr.25993s0181 Bostr.25993s0231 Bostr.25993s0461 Bostr.25993s0478 Bostr.25993s0508 Bostr.25993s0515 Bostr.2618s0044 Bostr.2618s0054 Bostr.26326s0107 Bostr.26527s0141 Bostr.26527s0368 Bostr.26675s0074 Bostr.26675s0279 Bostr.26675s0445 Bostr.26675s0449 Bostr.26833s0235 Bostr.26833s0296 Bostr.26833s0404 Bostr.26833s0522
Bostr.26833s0585 Bostr.26833s0598 Bostr.26833s0719 Bostr.26959s0115 Bostr.26959s0136 Bostr.26959s0177 Bostr.26959s0199 Bostr.26959s0308 Bostr.27991s0040 Bostr.27991s0102 Bostr.28243s0044 Bostr.28625s0002 Bostr.28625s0076 Bostr.28625s0113 Bostr.28625s0245 Bostr.28625s0314 Bostr.2902s0074 Bostr.2902s0119 Bostr.2902s0120 Bostr.2902s0187 Bostr.2902s0213 Bostr.2902s0215 Bostr.2902s0295 Bostr.2902s0299 Bostr.2902s0328
Bostr.2902s0350 Bostr.29044s0004 Bostr.29223s0126 Bostr.29827s0061 Bostr.29827s0073 Bostr.29827s0136 Bostr.29827s0235 Bostr.29827s0263 Bostr.2983s0033 Bostr.2983s0038 Bostr.2983s0044 Bostr.2983s0045 Bostr.2983s0211 Bostr.30275s0061 Bostr.30275s0062 Bostr.30275s0123 Bostr.30275s0214 Bostr.30275s0215 Bostr.30275s0223 Bostr.30275s0357 Bostr.30275s0449 Bostr.3053s0019 Bostr.3288s0076 Bostr.3288s0077 Bostr.3288s0115
Bostr.3288s0130 Bostr.3288s0165 Bostr.3288s0168 Bostr.3288s0169 Bostr.3359s0047 Bostr.3359s0083 Bostr.3359s0154 Bostr.3640s0014 Bostr.3640s0015 Bostr.3640s0033 Bostr.4824s0022 Bostr.5022s0014 Bostr.5022s0057 Bostr.5022s0058 Bostr.5022s0104 Bostr.5325s0068 Bostr.5325s0070 Bostr.5325s0094 Bostr.6251s0022 Bostr.6251s0052 Bostr.6251s0066 Bostr.6251s0097 Bostr.6251s0125 Bostr.6251s0126 Bostr.6251s0144
Bostr.6251s0169 Bostr.6864s0023 Bostr.6864s0047 Bostr.6864s0048 Bostr.6864s0066 Bostr.6864s0097 Bostr.6864s0146 Bostr.6864s0168 Bostr.6864s0258 Bostr.6864s0260 Bostr.7128s0145 Bostr.7128s0146 Bostr.7128s0231 Bostr.7128s0239 Bostr.7128s0249 Bostr.7128s0505 Bostr.7128s0535 Bostr.7128s0660 Bostr.7128s0677 Bostr.7200s0016 Bostr.7305s0013 Bostr.7305s0048 Bostr.7305s0069 Bostr.7365s0005 Bostr.7365s0006
Bostr.7867s0083 Bostr.7867s0084 Bostr.7867s0140 Bostr.7867s0233 Bostr.7867s0299 Bostr.7867s0335 Bostr.7867s0460 Bostr.7867s0708 Bostr.7867s0859 Bostr.7867s1081 Bostr.7867s1144 Bostr.7867s1216 Bostr.7867s1236 Bostr.7867s1298 Bostr.7867s1491 Bostr.7867s1528 Bostr.7867s1529 Bostr.7867s1535 Bostr.7867s1578 Bostr.7903s0015 Bostr.7903s0130 Bostr.8819s0094
